L-phenylalanine biosynthesis III (cytosolic, plants)

Organism: Cucumis melo
Source: MuskmelonCyc enzyme list, placed on PMN pathways by enzyme name (computationally predicted pathway/genome database)

Identifier: PWY-7432
Pathway class: L-phenylalanine Biosynthesis
Evidence in the reference record: computational

Summary (from the reference record of this pathway):
Phenylalanine is one of the three proteinogenic aromatic amino acids produced only in plants and microorganisms which represents a central metabolite to which a major portion (~30%) of the carbon flux from photosynthesis is being directed [PMID 22554242]. Moreover, L-phenylalanine is precursor for a plethora of compounds which have been shown to be involved in plant defense (flavonoids - [PMID 11743081, 22404468]), signaling and protection (isoflavonoids - [PMID 12644640, 20921162]), reproduction (phenylpropanoids and volatiles - [PMID 20035037]) and general plant fitness (e.g. vitamin E - vitamin E biosynthesis (tocopherols); plastoquinone - plastoquinol-9 biosynthesis I; suberin - suberin monomers biosynthesis). The biosynthesis of L-phenylalanine has been known to comprise two major pathways, the pathway in plants via L-arogenate [PMID 20215586, 17726025] and the pathway via 2-oxo-3-phenylpropanoate utilized in microbes [PMID 15753077]. The plant pathway has been claimed to occur exclusively in plastids (reviewed in [PMID 22554242]). However, this all-plastidal paradigm was challenged when a cytosolic aromatic amino acid transaminase (PPY-AT) was detected in Petunia x hybrida which significantly contributed to the cellular L-phenylalanine biosynthesis. The PPY-AT was shown to exhibit an unusual substrate preference for L-tyrosine as amino donor and 2-oxo-3-phenylpropanoate as substrate forming L-phenylalanine and 4-hydroxyphenylpyruvate. Although PPY-AT also could utilize L-glutamate for L-phenylalanine formation the catalytic efficiency was clearly lower. The tyrosine:phenylpyruvate aminotransferase also catalyzed the corresponding reverse reactions with both co-substrates, i.e. 4-hydroxyphenylpyruvate and 2-oxoglutarate, respectively but with considerably less activity. The new cytosolic aromatic amino acid transaminase step was discussed as mediator for the interconnection of L-tyrosine catabolismus and L-phenylalanine anabolismus which will add another level of complexity to L-phenylalanine metabolism in plants [PMID 24270997]. The exactly same forward and reverse reactions were also carried out by a Cucumis melo aromatic amino acid transaminase [PMID 24270997] which had been previously reported to be involved in the formation of L-phenylalanine-derived volatiles in melon [PMID 20065117]. The generated 4-hydroxyphenylpyruvate produced in the forward reaction with 2-oxo-3-phenylpropanoate and L-tyrosine has been proposed to be involved in the formation of homogentisate which in turn for example feeds into vitamin E (tocopherols and tocotrienols) biosynthesis (e.g. vitamin E biosynthesis (tocotrienols)) [PMID 24270997]. The preceding enzymatic step in the pathway converting prephenate to 2-oxo-3-phenylpropanoate catalyzed by prephenyl dehydratase (PDT) remains to be elucidated although the catalytic activity was observed in extracts from Petunia petals [PMID 24270997].

Reaction steps:
1. H+ + prephenate => 3-phenyl-2-oxopropanoate + H2O + CO2 (EC 4.2.1.51; PREPHENATEDEHYDRAT-RXN)
   enzyme: prephenate dehydratase, encoded by MELO3C007396.2, MELO3C019277.2, MELO3C025736.2
2. L-phenylalanine + 2-oxoglutarate <=> 3-phenyl-2-oxopropanoate + L-glutamate (EC 2.6.1.57; PHEAMINOTRANS-RXN)
   no enzyme is linked to this step in the database
   follows step 3
3. L-tyrosine + 3-phenyl-2-oxopropanoate <=> 3-(4-hydroxyphenyl)pyruvate + L-phenylalanine (EC 2.6.1.57; RXN-15200)
   enzyme: x aminotransferase, encoded by MELO3C025613.2
   follows step 1
4. 3-(4-hydroxyphenyl)pyruvate + dioxygen => CO2 + homogentisate (EC 1.13.11.27; 4-HYDROXYPHENYLPYRUVATE-DIOXYGENASE-RXN)
   enzyme: 4-hydroxyphenylpyruvate dioxygenase, encoded by MELO3C022961.2, MELO3C029005.2

Genes (6): MELO3C007396.2, MELO3C019277.2, MELO3C025736.2, MELO3C025613.2, MELO3C022961.2, MELO3C029005.2
